Benzoate degradation - Hymenobacter latericius
KEGG pathway hyq00362
Organism: Hymenobacter latericius (Prokaryotes > Bacteria > Bacteroidota > Hymenobacter)
The steps and any description are KEGG's general ones. This genome's genes are matched to them by orthology.
Only part of this genome's gene assignments is listed here.
Class: Metabolism > Xenobiotics biodegradation and metabolism

## Reactions
3-Hydroxypimeloyl-CoA => 3-Oxopimeloyl-CoA. 3-Hydroxypimeloyl-CoA + NAD+ <=> 3-Oxopimeloyl-CoA + NADH + H+ (R05305, EC 1.1.1.35). Catalysed by 3-hydroxyacyl-CoA dehydrogenase: OIS50_17035.
